A KEGG organism pathway
Organism: Paracrocinitomix mangrovi (Prokaryotes > Bacteria > Bacteroidota > Paracrocinitomix)
Projected from a reference pathway through KEGG orthologs, so not all of it need apply to this organism.

## Genes
* K6119_00960: aminodeoxychorismate/anthranilate synthase component II [K01658; EC 4.1.3.27]
* K6119_17505: long-chain fatty acid--CoA ligase [K01897; EC 6.2.1.3]
* ribD (K6119_18640): bifunctional diaminohydroxyphosphoribosylaminopyrimidine deaminase/5-amino-6-(5-phosphoribosylamino)uracil reductase RibD [K11752; EC 3.5.4.26, 1.1.1.193]
* K6119_00350: TolC family protein [K18139]
* K6119_14065: peptide ABC transporter substrate-binding protein [K15580]
* K6119_11595: ABC transporter substrate-binding protein [K02035]
* yidC (K6119_18190): membrane protein insertase YidC [K03217]
* secDF (K6119_04395): protein translocase subunit SecDF [K12257]
* secE (K6119_14955): preprotein translocase subunit SecE [K03073]
* secG (K6119_07180): preprotein translocase subunit SecG [K03075]
* secY (K6119_06500): preprotein translocase subunit SecY [K03076]
* yajC (K6119_01080): preprotein translocase subunit YajC [K03210]
* secA (K6119_06345): preprotein translocase subunit SecA [K03070; EC 7.4.2.8]
* ftsY (K6119_18465): signal recognition particle-docking protein FtsY [K03110]
* ffh (K6119_16935): signal recognition particle protein [K03106; EC 3.6.5.4]

The pathway described above: Quorum sensing - Paracrocinitomix mangrovi
KEGG pathway crm02024
Class: Cellular Processes > Cellular community - prokaryotes
